D-alanine biosynthesis in Hansschlegelia zhihuaiae

Class: Amino-acid biosynthesis. Proteins placed by automatic annotation (unreviewed entries).

Sub-pathway: D-alanine from L-alanine
Step 1 of 1: alanine racemase (EC 5.1.1.1). Genes: alr (EK403_05265, A0A4Q0MP17)
  L-alanine = D-alanine [RHEA:20249]
